Protein homeostasis > protein quality control > smallHsp holdase chaperone activities
Spirodela polyrhiza, MapMan bin assignment (PLAZA 5.0)

Identifier: 19.1.8
Parent bin: Protein homeostasis > protein quality control
Child terms with annotated genes: Protein homeostasis > protein quality control > smallHsp holdase chaperone activities > class-C-I protein (10); Protein homeostasis > protein quality control > smallHsp holdase chaperone activities > class-PX protein (1); Protein homeostasis > protein quality control > smallHsp holdase chaperone activities > class-P protein (1); Protein homeostasis > protein quality control > smallHsp holdase chaperone activities > class-ER protein (1); Protein homeostasis > protein quality control > smallHsp holdase chaperone activities > class-C-II protein (2); Protein homeostasis > protein quality control > smallHsp holdase chaperone activities > class-C-III protein (1); Protein homeostasis > protein quality control > smallHsp holdase chaperone activities > class-C-VI protein (1); Protein homeostasis > protein quality control > smallHsp holdase chaperone activities > class-M-I protein (1)

Protein homeostasis > protein quality control > smallHsp holdase chaperone activities > class-C-I protein (10):
Spipo0G0086300, Spipo0G0132800, Spipo10G0023900, Spipo10G0024000, Spipo10G0024300, Spipo10G0025100, Spipo10G0025800, Spipo10G0026000, Spipo29G0027400, Spipo6G0075300

Protein homeostasis > protein quality control > smallHsp holdase chaperone activities > class-PX protein (1):
- Spipo4G0005400

Protein homeostasis > protein quality control > smallHsp holdase chaperone activities > class-P protein (1):
Spipo17G0031300

Protein homeostasis > protein quality control > smallHsp holdase chaperone activities > class-ER protein (1):
Spipo4G0081000

Protein homeostasis > protein quality control > smallHsp holdase chaperone activities > class-C-II protein (2):
- Spipo0G0044100
- Spipo21G0021400

Protein homeostasis > protein quality control > smallHsp holdase chaperone activities > class-C-III protein (1):
- Spipo20G0008500

Protein homeostasis > protein quality control > smallHsp holdase chaperone activities > class-C-VI protein (1):
Spipo14G0054400

Protein homeostasis > protein quality control > smallHsp holdase chaperone activities > class-M-I protein (1):
Spipo20G0023600
